One subsystem of AGORA2 Bacteroides caccae ERR1022460, a genome-scale metabolic model of Bacteroides caccae ERR1022460, version 2.01: 18 reactions and 6 genes.

1. Chorismate pyruvate lyase, EC 4.1.3.40
   chorismate → 4-hydroxybenzoate + Pyruvate  (cytosol)

2. Hydroxybenzoate octaprenyltransferase, EC 2.5.1.39
   4-hydroxybenzoate + all-trans-Octaprenyl diphosphate → 3-Octaprenyl-4-hydroxybenzoate + Diphosphate  (cytosol)

3. Octaprenyl-hydroxybenzoate decarboxylase, EC 4.1.1.-
   3-Octaprenyl-4-hydroxybenzoate + proton → 2-Octaprenylphenol + Carbon dioxide  (cytosol)

4. 2-Octaprenylphenol hydroxylase (anaerobic)
   2-Octaprenylphenol + 2 ATP + 3 Water + Nicotinamide adenine dinucleotide → 2-Octaprenyl-6-hydroxyphenol + 2 ADP + 3 proton + Nicotinamide adenine dinucleotide - reduced + 2 hydrogenphosphate  (cytosol)

5. 2-octaprenyl-6-hydroxyphenol methylase, EC 2.1.1.222, 2.1.1.64
   2-Octaprenyl-6-hydroxyphenol + S-Adenosyl-L-methionine → 2-Octaprenyl-6-methoxyphenol + S-Adenosyl-L-homocysteine + proton  (cytosol)

6. 2-octaprenyl-6-methoxyphenol hydroxylase (anaerobic), EC 1.14.13.-
   2-Octaprenyl-6-methoxyphenol + 2 ATP + 3 Water + Nicotinamide adenine dinucleotide → 2-Octaprenyl-6-methoxy-1,4-benzoquinol + 2 ADP + 3 proton + Nicotinamide adenine dinucleotide - reduced + 2 hydrogenphosphate  (cytosol)

7. 2-Octaprenyl-6-methoxy-benzoquinol methylase, EC 2.1.1.201
   2-Octaprenyl-6-methoxy-1,4-benzoquinol + S-Adenosyl-L-methionine → 2-Octaprenyl-3-methyl-6-methoxy- 1,4-benzoquinol + S-Adenosyl-L-homocysteine + proton  (cytosol)

8. 2-Octaprenyl-3-methyl-6-methoxy-1,4-benzoquinol hydroxylase (anaerobic), EC 1.14.13.-
   2-Octaprenyl-3-methyl-6-methoxy- 1,4-benzoquinol + 2 ATP + 3 Water + Nicotinamide adenine dinucleotide → 2-Octaprenyl-3-methyl-5-hydroxy-6-methoxy-1,4-benzoquinol + 2 ADP + 3 proton + Nicotinamide adenine dinucleotide - reduced + 2 hydrogenphosphate  (cytosol)

9. 3-Dimethylubiquinonol 3-methyltransferase, EC 2.1.1.64
   2-Octaprenyl-3-methyl-5-hydroxy-6-methoxy-1,4-benzoquinol + S-Adenosyl-L-methionine → S-Adenosyl-L-homocysteine + proton + Ubiquinol-8  (cytosol)

10. isochorismate synthase, EC 5.4.99.6
   chorismate ⇌ Isochorismate  (cytosol)
   Genes: ERR1022460.contigs.RAST.CDS.4542 or ERR1022460.contigs.RAST.CDS.4542

11. 2-succinyl-5-enolpyruvyl-6-hydroxy-3-cyclohexene-1-carboxylic-acid synthase, EC 2.2.1.9
   2-Oxoglutarate + proton + Isochorismate → 2-Succinyl-5-enolpyruvyl-6-hydroxy-3-cyclohexene-1-carboxylate + Carbon dioxide  (cytosol)
   Genes: ERR1022460.contigs.RAST.CDS.3281 or ERR1022460.contigs.RAST.CDS.4541

12. 2-succinyl-6-hydroxy-2,4-cyclohexadiene-1-carboxylate synthase, EC 4.2.99.20
   2-Succinyl-5-enolpyruvyl-6-hydroxy-3-cyclohexene-1-carboxylate → 2-Succinyl-6-hydroxy-2,4-cyclohexadiene-1-carboxylate + Pyruvate  (cytosol)

13. O-succinylbenzoate-CoA synthase, EC 4.2.1.-
   2-Succinyl-6-hydroxy-2,4-cyclohexadiene-1-carboxylate → Water + o-Succinylbenzoate  (cytosol)
   Genes: ERR1022460.contigs.RAST.CDS.4539

14. o-succinylbenzoate-CoA ligase, EC 6.2.1.26
   ATP + Coenzyme A + o-Succinylbenzoate → AMP + Diphosphate + O-Succinylbenzoyl-CoA  (cytosol)
   Genes: ERR1022460.contigs.RAST.CDS.4538

15. 1,4-dihydroxy-2-naphthoyl-CoA synthase
   proton + O-Succinylbenzoyl-CoA → 1,4-Dihydroxy-2-naphthoyl-CoA + Water  (cytosol)
   Genes: ERR1022460.contigs.RAST.CDS.4540

16. naphthoate synthase, EC 4.1.3.36
   O-Succinylbenzoyl-CoA → Coenzyme A + 1,4-Dihydroxy-2-naphthoate  (cytosol)
   Genes: ERR1022460.contigs.RAST.CDS.4540

17. 1,4-dihydroxy-2-naphthoate octaprenyltransferase, EC 2.5.1.74
   1,4-Dihydroxy-2-naphthoate + proton + all-trans-Octaprenyl diphosphate → 2-Demethylmenaquinol 8 + Carbon dioxide + Diphosphate  (cytosol)

18. S-adenosylmethione:2-demthylmenaquinole methyltransferase (menaquinone 8), EC 2.1.1.163
   2-Demethylmenaquinol 8 + S-Adenosyl-L-methionine → S-Adenosyl-L-homocysteine + proton + Menaquinol 8  (cytosol)

Subsystem: Ubiquinone and other terpenoid-quinone biosynthesis